One subsystem of EMBL GEMs Helicobacter himalayensis YS1, a genome-scale metabolic model of Helicobacter himalayensis YS1: 9 reactions and 9 genes.
The model file names no subsystems; reactions are grouped by the subsystem or pathway that their identifiers have in BiGG, VMH, KEGG or MetaCyc, so a group may be only a fragment of its pathway.

- Cys-Gly + H2O => L-Cysteine + Glycine in the cytosol. Alanyl aminopeptidase (cys-gly) (EC 3.4.13.18), encoded by WP_066387620.1 or WP_066387807.1.
- O-Acetyl-L-serine + Reduced thioredoxin + Thiosulfate <=> Acetate + L-Cysteine + H+ + Sulfite + Oxidized thioredoxin in the cytosol. Cysteine synthase  Thiosulfate (EC 2.5.1.47, 2.5.1.49, 4.2.99.8), encoded by WP_066387367.1.
- H2O + Adenosine 3',5'-bisphosphate => AMP + Phosphate in the cytosol. 3',5'-bisphosphate nucleotidase (EC 3.1.3.7), encoded by WP_066389154.1.
- ATP + GTP + H2O + Sulfate => Adenosine 5'-phosphosulfate + GDP + Phosphate + Diphosphate in the cytosol. Sulfate adenyltransferase (EC 2.7.7.4), encoded by WP_066388108.1.
- Adenosine 5'-phosphosulfate + ATP => ADP + H+ + 3'-Phosphoadenylyl sulfate in the cytosol. Adenylyl-sulfate kinase (EC 2.7.1.25), encoded by WP_066386624.1 or WP_066389152.1.
- Acetyl-CoA + L-Serine <=> O-Acetyl-L-serine + Coenzyme A in the cytosol. Serine O-acetyltransferase (EC 2.3.1.30), encoded by WP_066387698.1.
- O-Acetyl-L-serine + Hydrogen sulfide => Acetate + L-Cysteine + H+ in the cytosol. Cysteine synthase (EC 2.5.1.65), encoded by WP_066387367.1.
- O-Acetyl-L-serine + Hydrogen sulfide => Acetate + L-Cysteine in the cytosol. Cysteine synthase (EC 2.5.1.47, 2.5.1.65), encoded by WP_066387367.1.
- O-Acetyl-L-serine + Thiosulfate => Acetate + S-Sulfo-L-cysteine in the cytosol. O-acetyl-L-serine sulfhydrylase (EC 2.5.1.47), encoded by WP_066387367.1 or WP_066387418.1.

Subsystem: Cysteine Metabolism